5-phospho-alpha-D-ribose 1-diphosphate biosynthesis in Amantichitinum ursilacus

Class: Metabolic intermediate biosynthesis. Proteins placed by automatic annotation (unreviewed entries).

Sub-pathway: 5-phospho-alpha-D-ribose 1-diphosphate from D-ribose 5-phosphate (route I)
Step 1 of 1: ribose-phosphate diphosphokinase (EC 2.7.6.1). Genes: prs (WG78_20675, A0A0N0XFR8)
  D-ribose 5-phosphate + ATP = 5-phospho-alpha-D-ribose 1-diphosphate + AMP + H(+) [RHEA:15609]

Not placed at a step:
Member: phosphopentomutase (EC 5.4.2.7). Genes: deoB (WG78_14160, A0A0N0GN82)
  2-deoxy-alpha-D-ribose 1-phosphate = 2-deoxy-D-ribose 5-phosphate [RHEA:27658]
  alpha-D-ribose 1-phosphate = D-ribose 5-phosphate [RHEA:18793]
